purine deoxyribonucleosides salvage

Organism: Zea mays HP301
Source: MaizeGDB_E2P2_HP301 E2P2 pathway table (computationally predicted pathway/genome database)

Identifier: PWY-7224
Pathway class: Metabolic Clusters; Purine Nucleotide Salvage
Evidence in the reference record: experimental

Summary (from the reference record of this pathway):
General Background Deoxyribonucleotides are synthesised de novo at the diphosphate level through reduction of the 2’-hydroxyl group of the corresponding ribonucleotides (see adenosine deoxyribonucleotides de novo biosynthesis II and guanosine deoxyribonucleotides de novo biosynthesis II). This reduction is mediated by the key enzyme ribonucleoside-diphosphate reductase. The de novo synthesis of ribonucleotides is very expensive, and organisms have adapted to salvage potential precursors from their environment. Since nucleotides can not be imported into the cell due to the negative charge of the phosphate groups, salvage is limited to free bases and nucleosides. Salvage is very important for many types of organisms and cells. It has been shown that in quiescent or terminally differentiated mammalian cells, resting in the G0 phase, ribonucleotide reductase is not produced due to a block during transcription and the cells rely on salvage for deoxyribonucleotides for DNA repair [PMID 3044582, 1696835]. Similarly, the salvage pathway is the sole provider of deoxyribonucleotides to be used in DNA repair or mitochondrial DNA replication in G1 cells. The deoxyribonucleosides enter through the cell membrane by facilitated diffusion via a low affinity, high capacity, non-concentrative nucleoside carrier protein with a wide specificity, possessed by almost all animal cells [PMID 3048401]. The next step in the salvage pathway is the phosphorylation of the nucleosides to monophosphates. Once phosphorylation occurs, the nucleotides are trapped intracellularly due to their negative charge. About This Pathway The salvage of purine deoxynucleosides to deoxynucleotides is common, but not universal. For example, the yeast Saccharomyces cerevisiae does not have the enzymes that phosphorylate purine deoxynucleosides to deoxynucleoside monophopsphates, and thus is not able to utilize this salvage pathway. Mammalian cells contain four principal nucleoside kinase salvage enzymes, namely deoxycytidine kinase (DCK, EC 2.7.1.74), thymidine kinases 1 and 2 (TK1 and TK2, EC 2.7.1.21), and deoxyguanosine kinase (DGUOK, EC 2.7.1.113). In addition, adenosine kinase (ADK, EC 2.7.1.20) should also be considered a deoxyribonucleoside salvage enzyme, because it is can phosphorylate 2'-deoxyadenosine, although with much lower efficiency that the other enzymes [PMID 7494863]. The phosphorylation of purine deoxyribonucleosides in mammalian cells is mediated predominantly by two of these enzymes, the cytosolic deoxycytidine kinase (DCK) and the mitochondrial deoxyguanosine kinase (DGUOK). The mitochondrial deoxyguanosine kinase is responsible for phosphorylation of purine deoxyribonucleosides in the mitochondrial matrix. It phosphorylate 2'-deoxyguanosine and 2'-deoxyinosine with high affinity (Km < 25 μM) and 2'-deoxyadenosine with lower affinity (Km > 60 μM) [PMID 6295492]. Despite of its name, deoxycytidine kinase catalyzes the phosphorylation of not only 2'-deoxycytidine but also 2'-deoxyadenosine and 2'-deoxyguanosine [PMID 3030413, 7494863]. The enzyme can utilize either ATP or UTP as phosphoryl donors, and based on comparison of in vitro kinetic data of cytarabine phosphorylation by both compounds it has been suggested that UTP is the in vivo relevant donor [PMID 2021937, 1406603]. While there do not appear to exist dedicated enzymes that catalyze the phosphorylation of deoxyribonucleoside 5'-monophosphates to the diphosphate form, the enzymes that catalyze the phosphorylation of ribonucleoside monophosphates, namely adenylate kinase (EC 2.7.4.3) and guanylate kinase (EC 2.7.4.8), appear to also catalyze the reaction with the deoxynucleotides in all species studied so far [PMID 11008000]. Once the diphosphate forms are generated, they are phosphorylated to the triphosphate forms by the broad-substrate range nucleoside-diphosphate kinase (EC 2.7.4.6) [PMID 1659321, 12009894].

Steps:
1. 2'-deoxyadenosine + ATP => H+ + dAMP + ADP (EC 2.7.1.74, 2.7.1.76, 2.7.1.145; DEOXYADENOSINE-KINASE-RXN)
   no enzyme is linked to this step in the database
2. ATP + dAMP => ADP + dADP (EC 2.7.4.13, 2.7.4.11; DEOXYADENYLATE-KINASE-RXN)
   no enzyme is linked to this step in the database
3. ATP + dADP => ADP + dATP (EC 2.7.4.6; DADPKIN-RXN)
   enzyme: nucleoside-diphosphate kinase, encoded by Zm00027ab023710, Zm00027ab082060, Zm00027ab102910, Zm00027ab185170, Zm00027ab250440, Zm00027ab302990, Zm00027ab349910, Zm00027ab415960
4. 2'-deoxyguanosine + ATP => H+ + dGMP + ADP (EC 2.7.1.74, 2.7.1.113, 2.7.1.145; DEOXYGUANOSINE-KINASE-RXN)
   enzyme: deoxycytidine kinase, encoded by Zm00027ab147980, Zm00027ab353340
5. ATP + dGMP <=> ADP + dGDP (EC 2.7.4.13, 2.7.4.12; GMKALT-RXN)
   no enzyme is linked to this step in the database
6. ATP + dGDP => ADP + dGTP (EC 2.7.4.6; DGDPKIN-RXN)
   enzyme: nucleoside-diphosphate kinase, encoded by Zm00027ab023710, Zm00027ab082060, Zm00027ab102910, Zm00027ab185170, Zm00027ab250440, Zm00027ab302990, Zm00027ab349910, Zm00027ab415960

Genes (10): Zm00027ab023710, Zm00027ab082060, Zm00027ab102910, Zm00027ab185170, Zm00027ab250440, Zm00027ab302990, Zm00027ab349910, Zm00027ab415960, Zm00027ab147980, Zm00027ab353340
